Organism: Corchorus olitorius

Inferred computationally, by protein orthology, from the curated rice pathway; names of forms and residue numbers follow that pathway's proteins.

Steps, following the curated links (steps without a link are placed after those that make their inputs):

Step 1: glutamate 5-kinase
L-Glu + ATP => L-glutamate-5-phosphate + ADP
Takes place in: cytosol
Enzyme or catalyst: Homologues of Glutamate 5-kinase/Glutamate-5-semialdehyde dehydrogenase (LOC_OS05G38150), glutamate 5-kinase activity (EC 2.7.2.11)
Where:
  L-Glu = L-glutamate(1-)
  L-glutamate-5-phosphate = L-gamma-glutamyl phosphate
  Homologues of Glutamate 5-kinase/Glutamate-5-semialdehyde dehydrogenase (LOC_OS05G38150) = any of A0A1R3JQX9, A0A1R3I201
Follows, from another pathway: Glutaminase
Followed by: step 2

Step 2: glutamate-5-semialdehyde dehydrogenase
L-glutamate-5-phosphate + NADPH + H+ => L-Glu5S + Pi + NADP+
Takes place in: cytosol
Enzyme or catalyst: Homologues of Glutamate 5-kinase/Glutamate-5-semialdehyde dehydrogenase (LOC_OS05G38150), glutamate-5-semialdehyde dehydrogenase (NADP+) activity (EC 1.2.1.41)
Where:
  L-Glu5S = L-glutamic 5-semialdehyde zwitterion
Leads on, in another pathway, to: ornithine aminotransferase; ornithine aminotransferase (L-glutamate-5-semialdehyde to L-ornithine)

Step 3: pyrroline-5-carboxylate reductase
1PYR-5COOH + NAD(P)H + H+ => L-Pro + NAD(P)+
Takes place in: cytosol
Enzyme or catalyst: A0A1R3GPQ2, pyrroline-5-carboxylate reductase activity (EC 1.5.1.2)
Where:
  1PYR-5COOH = (S)-1-pyrroline-5-carboxylate
  NAD(P)H = any of NADH, NADPH
  L-Pro = L-proline zwitterion
  NAD(P)+ = any of NAD+, NADP+

Members (3): A0A1R3GPQ2, A0A1R3I201, A0A1R3JQX9

These steps make up the pathway: Proline biosynthesis I
Plant Reactome R-COL-1119631; GO: L-proline biosynthetic process (GO:0055129)

Parent pathway: Amino acid biosynthesis